# Coenzyme metabolism > thiamine pyrophosphate biosynthesis > hydroxymethylpyrimidine diphosphate biosynthesis > bifunctional hydroxymethylpyrimidine kinase and thiamine-phosphate diphosphorylase (Th1)

Organism: Utricularia gibba
Source: MapMan bin assignment (PLAZA 5.0)

Genes assigned to this bin (1):
- unitig_749.g13511

Identifier: 7.2.1.2
Parent bin: Coenzyme metabolism > thiamine pyrophosphate biosynthesis > hydroxymethylpyrimidine diphosphate biosynthesis
